Menaquinone biosynthesis in Sinirhodobacter HNIBRBA609

Genome GCF_027594485.1 (Alphaproteobacteria); 5 of 12 orthologous groups present.

- MenH, 2-succinyl-6-hydroxy-2,4-cyclohexadiene-1-carboxylate synthase (COG0596; EC 4.2.99.20): O5O51_RS06020 (WP_301654888.1, 248 aa), O5O51_RS09475 (WP_260014779.1, 278 aa), O5O51_RS11535 (WP_301653861.1, 270 aa), O5O51_RS12385 (WP_263846802.1, 255 aa), O5O51_RS15085 (WP_218630361.1, 323 aa)
- MenE/FadK, O-succinylbenzoic acid-CoA ligase (COG0318; EC 6.2.1.26): O5O51_RS07735 (WP_301655061.1, 510 aa), O5O51_RS08030 (WP_301653461.1, 495 aa), O5O51_RS09715 (WP_301653646.1, 587 aa), O5O51_RS12320 (WP_260012416.1, 541 aa), O5O51_RS13805 (WP_301654086.1, 629 aa), O5O51_RS14095 (WP_301654116.1, 546 aa), O5O51_RS14150 (WP_301654118.1, 546 aa)
- FadM, 1,4-dihydroxy-2-naphthoyl-CoA hydrolase (COG0824; EC 3.1.2.28): O5O51_RS13045 (WP_301654004.1, 133 aa), O5O51_RS13515 (WP_218628882.1, 175 aa)
- MenA, 1,4-dihydroxy-2-naphthoate polyprenyltransferase (COG1575; EC 2.5.1.74): O5O51_RS13955 (WP_218628957.1, 293 aa)
- MtnN, Futalosine hydrolase (COG0775; EC 3.2.2.26): O5O51_RS14955 (WP_218630386.1, 491 aa)
Not found in this genome: MenF (COG1169), MenD (COG1165), MenC (COG1441), MenB (COG0447), MqnA (COG1427), Add (COG1816), MqnD (COG2107)
